Prephenate biosynthesis in Acinetobacter defluvii

Class: Metabolic intermediate biosynthesis. Proteins placed by automatic annotation (unreviewed entries).

Sub-pathway: prephenate from chorismate
Step 1 of 1: chorismate mutase (EC 5.4.99.5); prephenate dehydratase (EC 4.2.1.51). Genes: pheA (DJ533_08920, A0A2S2FCP5)
  chorismate = prephenate [RHEA:13897]
  prephenate + H(+) = 3-phenylpyruvate + CO2 + H2O [RHEA:21648]
